TGF-beta signaling pathway - Pungitius pungitius (ninespine stickleback)
KEGG pathway ppug04350
Organism: Pungitius pungitius (ninespine stickleback) (Eukaryotes > Animals > Fishes > other Teleostei)
Derived from the reference map by orthology, which does not show that the pathway is active here.
Class: Environmental Information Processing > Signal transduction

Interactions and regulation (reference wiring, genes placed by orthology):
  bmp2b group (bmp2b, admp, bmp16, bmp4, bmp6, 119213302 [BMP2]) activates bmpr1ba group (bmpr1ba, bmpr1bb, acvr1l, 119214219 [BMPR1A], 119228419 [ACVR1]).
  bmpr1ba group activates smad1/smad5/smad9 by phosphorylation.
  bmpr1ba group binds 119212689 [ACVR2A]/119228726 [ACVR2A] and the complex of hjv + neo1a.
  119220661 [INHBB] activates bmpr1ba group.
  The complex of Fe3+ + tfa activates tfr1b/119209384 [TFRC].
  tfr1b/119209384 [TFRC] activates tfr2.
  tfr2 binds hjv.
  Fe3+ binds tfa.
  neo1a binds hjv.
  rgma/rgmb binds bmpr1ba group.
  smad1/smad5/smad9 activates smad10b group (smad10b, smad10a, smad4a, 119224476 [SMAD4]).
  grem1a/grem2a/grem1b inhibits admp group (bmp2b, admp, bmp16, bmp4, bmp5, bmp6, bmp7b, bmp8a, gdf5, gdf6a, gdf6b, amh, 119213302 [BMP2], 119229401 [BMP7]).
  nbl1 inhibits admp group.
  chrd inhibits admp group.
  bmp16 group (bmp2b, admp, bmp16, bmp4, 119213302 [BMP2]) activates bmpr1ba group.
  nog2/nog1 inhibits admp group.
  bambia inhibits bmpr1ba group.
  The complex of smad10b group + smad1/smad5/smad9 induces expression of id1 group (id1, id2a, id3, id4).
  mapk3/mapk1 inhibits smad1/smad5/smad9 and smad2 group (smad2, smad3b, 119224982 [SMAD2], 119198624 [SMAD3]).
  smad2 group activates smad10b group.
  tmem53/si:dkey-5i3.5/119211172 [TMEM53] inhibits smad1/smad5/smad9.
  lemd3 inhibits smad1/smad5/smad9 and smad2 group.
  thbs1b/119227931 [THBS1] inhibits ltbp1.
  ltbp1 inhibits tgfb1a group (tgfb1a, tgfb2, tgfb5, tgfb3, 119195082 [TGFB3]).
  tgfb1a group activates tgfbr2b/119219642 [TGFBR2]/119229310 [TGFBR2].
  tgfbr2b/119219642 [TGFBR2]/119229310 [TGFBR2] activates rhoaa group (rhoaa, rhoab, rhoca, 119199437 [RHOA], 119223161 [RHOA], 119223162 [RHOA], 119229899 [RHOA]) and ppp2r1bb group (ppp2r1bb, ppp2cab, 119210100 [PPP2C], 119224756 [PPP2C]).
  ppp2r1bb group activates rps6kb1a/rps6kb1b/119218185 [RPS6KB] by dephosphorylation.
  rhoaa group activates rock1.
  dcn inhibits tgfb1a group.
  tnfa indirectly activates smad6b/smad7/119198291 [SMAD6].
  smad6b/smad7/119198291 [SMAD6] inhibits smad2 group and smad1/smad5/smad9.
  smad6b/smad7/119198291 [SMAD6] binds smurf2/smurf1/119217552 [SMURF].
  smurf2/smurf1/119217552 [SMURF] inhibits the complex of tgfbr2b/119219642 [TGFBR2]/119229310 [TGFBR2] + tgfbr1b.
  bambia inhibits tgfbr1b.
  tgfbr1b activates smad2 group by phosphorylation.
  zfyve9a/zfyve9b/zfyve16 dissociates from smad2 group.
  The complex of smad10b group + smad2 group activates the complex of tfdp1a + e2f4/e2f5/119194181 [E2F4_5] + rbl1/119229720 [RBL1].
  The complex of tfdp1a + e2f4/e2f5/119194181 [E2F4_5] + rbl1/119229720 [RBL1] represses expression of myca.
  myca inhibits cdkn2.
  The complex of skp1 + 119198294 [CUL1] + rbx1 inhibits smad2 group.
  skia/skib binds the complex of ncor1 + skila + hdac1/119227895 [HDAC1_2] + sin3aa/119229227 [SIN3A].
  The complex of skia/skib + ncor1 + skila + hdac1/119227895 [HDAC1_2] + sin3aa/119229227 [SIN3A] inhibits smad10b group.
  fmoda/fmodb inhibits tgfb1a group.
  emp3a/119222683 [EMP3] binds tgfbr2b/119219642 [TGFBR2]/119229310 [TGFBR2].
  lrrc32/nrros/119210059 [LRRC32] activates tgfb1a group by binding.
  tgif1/119194127 [TGIF2] inhibits smad2 group.
  The complex of sp1 + ep300a group (ep300a, crebbpa, crebbpb, ep300b) induces expression of cdkn2.
  fsta inhibits inhbaa/inhbab/119220661 [INHBB].
  inhbaa/inhbab/119220661 [INHBB] activates 119212689 [ACVR2A]/119228726 [ACVR2A].
  inhbaa/inhbab/119220661 [INHBB] inhibits tgfb1a group and ndr2.
  ndr2 activates 119212689 [ACVR2A]/119228726 [ACVR2A].
  lft1 inhibits tgfb1a group and ndr2.
  bambia inhibits acvr1l group (acvr1l, acvr1ba, 119228419 [ACVR1], 119229447 [ACVR1B]).
  acvr1l group activates smad2 group by phosphorylation.
  acvr1ba/119229447 [ACVR1B]/119228421 [ACVR1C] activates smad2 group by phosphorylation.
  The complex of smad10b group + smad2 group induces expression of pitx2.

Genes:
  skp1 (119215587): S-phase kinase-associated protein 1 [K03094]
  tnfa (119218814): tumor necrosis factor a (TNF superfamily, member 2) [K03156]
  119198294: cullin 1 [K03347]
  ppp2r1bb (119209034): serine/threonine-protein phosphatase 2A regulatory subunit A [K03456]
  rbx1 (119220154): E3 ubiquitin-protein ligase RBX1 [K03868; EC 2.3.2.32]
  mapk3 (119219913): mitogen-activated protein kinase 3 [K04371; EC 2.7.11.24]
  mapk1 (119224898): mitogen-activated protein kinase 1 [K04371; EC 2.7.11.24]
  myca (119198565): transcriptional regulator Myc-A [K04377]
  119210100: serine/threonine-protein phosphatase 2A catalytic subunit [K04382; EC 3.1.3.16]
  ppp2cab (119215772): serine/threonine-protein phosphatase 2A catalytic subunit [K04382; EC 3.1.3.16]
  119224756: serine/threonine-protein phosphatase 2A catalytic subunit [K04382; EC 3.1.3.16]
  tgfbr2b (119197680): TGF-beta receptor type-2 [K04388; EC 2.7.11.30]
  119219642: TGF-beta receptor type-2-like isoform X1 [K04388; EC 2.7.11.30]
  119229310: TGF-beta receptor type-2-like isoform X1 [K04388; EC 2.7.11.30]
  ep300a (119212555): histone acetyltransferase p300 isoform X1 [K04498; EC 2.3.1.48]
  crebbpa (119218111): CREB-binding protein isoform X1 [K04498; EC 2.3.1.48]
  crebbpb (119220189): CREB binding protein b isoform X1 [K04498; EC 2.3.1.48]
  ep300b (119220793): histone acetyltransferase p300 [K04498; EC 2.3.1.48]
  119224982: mothers against decapentaplegic homolog 2 [K04500]
  smad2 (119226481): mothers against decapentaplegic homolog 2 [K04500]
  smad10b (119198112): mothers against decapentaplegic homolog 4-like [K04501]
  smad10a (119218763): mothers against decapentaplegic homolog 4 isoform X1 [K04501]
  119224476: mothers against decapentaplegic homolog 4-like isoform X1 [K04501]
  smad4a (119226199): mothers against decapentaplegic homolog 4a [K04501]
  119199437: rho-related GTP-binding protein RhoA-C [K04513]
  rhoaa (119199508): rho-related GTP-binding protein RhoA-A [K04513]
  rhoab (119222158): rho-related GTP-binding protein RhoA-B [K04513]
  119223161: Ras homolog gene family, member A [K04513]
  119223162: Ras homolog gene family, member A [K04513]
  rhoca (119229793): ras homolog family member Ca isoform X2 [K04513]
  119229899: Ras homolog gene family, member A [K04513]
  rock1 (119203938): Rho-associated protein kinase 1 [K04514; EC 2.7.11.39]
  ncor1 (119215038): nuclear receptor co-repressor 1 [K04650]
  chrd (119220478): chordin [K04657]
  nog2 (119212692): noggin [K04658]
  nog1 (119220491): noggin [K04658]
  dcn (119210743): decorin [K04660]
  fsta (119225524): follistatin [K04661]
  bmp4 (119228075): bone morphogenetic protein 4 [K04662]
  bmp5 (119214080): bone morphogenetic protein 5 [K04663]
  gdf5 (119229396): growth differentiation factor 5 [K04664]
  amh (119216504): anti-mullerian hormone [K04665]
  ndr2 (119212971): nodal-related 2 [K04666]
  inhbaa (119199034): inhibin beta A chain [K04667]
  inhbab (119209916): inhibin beta A chain [K04667]
  lft1 (119195093): left-right determination factor [K04668]
  119212689: activin receptor type-2A-like isoform X1 [K04670; EC 2.7.11.30]
  119228726: activin receptor type-2A-like isoform X1 [K04670; EC 2.7.11.30]
  119214219: bone morphogenetic protein receptor type-1A-like [K04673; EC 2.7.11.30]
  tgfbr1b (119198357): TGF-beta receptor type-1b isoform X1 [K04674; EC 2.7.11.30]
  acvr1l (119227372): activin receptor type-1 [K04675; EC 2.7.11.30]
  119228419: activin receptor type-1 [K04675; EC 2.7.11.30]
  smad1 (119218414): mothers against decapentaplegic homolog 1 [K04676]
  smad6b (119196463): mothers against decapentaplegic homolog 6 [K04677]
  119198291: mothers against decapentaplegic homolog 6 [K04677]
  119217552: E3 ubiquitin ligase SMURF1/2 [K04678; EC 2.3.2.26]
  smurf2 (119219894): E3 ubiquitin ligase SMURF1/2 [K04678; EC 2.3.2.26]
  smurf1 (119220413): E3 ubiquitin ligase SMURF1/2 [K04678; EC 2.3.2.26]
  zfyve9a (119208723): MAD, mothers against decapentaplegic interacting protein [K04679]
  zfyve9b (119216482): MAD, mothers against decapentaplegic interacting protein [K04679]
  zfyve16 (119226355): MAD, mothers against decapentaplegic interacting protein [K04679]
  id1 (119194130): DNA-binding protein inhibitor ID-1 [K04680]
  rbl1 (119194216): retinoblastoma-like protein 1 isoform X1 [K04681]
  119229720: retinoblastoma-like protein 2 isoform X1 [K04681]
  119194181: transcription factor E2F5-like [K04682]
  e2f4 (119196475): transcription factor E2F4 [K04682]
  e2f5 (119209217): transcription factor E2F5 isoform X1 [K04682]
  tfdp1a (119229063): transcription factor Dp-1a [K04683]
  sp1 (119229581): transcription factor Sp1 [K04684]
  cdkn2 (119217634): cyclin-dependent kinase 4 inhibitor B [K04685]
  pitx2 (119211504): pituitary homeobox 2 isoform X1 [K04686]
  rps6kb1a (119215503): ribosomal protein S6 kinase beta-1 [K04688; EC 2.7.11.1]
  119218185: ribosomal protein S6 kinase beta [K04688; EC 2.7.11.1]
  rps6kb1b (119230207): ribosomal protein S6 kinase beta-1 [K04688; EC 2.7.11.1]
  hdac1 (119218966): histone deacetylase 1/2 [K06067; EC 3.5.1.98]
  119227895: histone deacetylase 1/2 [K06067; EC 3.5.1.98]
  tfr1b (119198984): transferrin receptor 1b [K06503]
  119209384: transferrin receptor protein 1-like isoform X1 [K06503]
  neo1a (119224754): neogenin [K06766]
  fbn1 (119228055): fibrillin-1 [K06825]
  rgmb (119225426): RGM domain family member B [K06847]
  fmoda (119194297): fibromodulin [K08121]
  fmodb (119221689): fibromodulin [K08121]
  bambia (119198945): BMP and activin membrane-bound inhibitor [K10162]
  sin3aa (119196173): paired amphipathic helix protein Sin3a [K11644]
  119229227: paired amphipathic helix protein Sin3a [K11644]
  tgfb1a (119217376): transforming growth factor, beta 1a [K13375]
  tgfb2 (119197865): transforming growth factor beta-2 proprotein [K13376]
  tgfb5 (119210068): transforming growth factor beta-2 proprotein [K13376]
  119195082: transforming growth factor beta-3 proprotein-like [K13377]
  tgfb3 (119227800): transforming growth factor beta-3 proprotein [K13377]
  acvr1ba (119206534): activin receptor type-1B [K13567; EC 2.7.11.30]
  119229447: activin receptor type-1B [K13567; EC 2.7.11.30]
  119228421: activin receptor type-1C [K13568; EC 2.7.11.30]
  bmpr1ba (119225477): bone morphogenetic protein receptor type-1B isoform X2 [K13578; EC 2.7.11.30]
  bmpr1bb (119227017): bone morphogenetic protein receptor, type IBb [K13578; EC 2.7.11.30]
  tfa (119208397): transferrin [K14736]
  bmp6 (119198517): bone morphogenetic protein 6 [K16620]
  bmp7b (119222005): bone morphogenetic protein 7b [K16621]
  119229401: bone morphogenetic protein 7-like [K16621]
  bmp8a (119219747): bone morphogenetic protein 8 [K16622]
  smad5 (119211144): mothers against decapentaplegic homolog 5 [K16790]
  smad9 (119215901): mothers against decapentaplegic homolog 9 [K16791]
  thbs1b (119195186): thrombospondin-1 [K16857]
  119227931: thrombospondin-1-like isoform X1 [K16857]
  id2a (119227280): DNA-binding protein inhibitor ID-2a [K17693]
  id3 (119228006): DNA-binding protein inhibitor ID-3 [K17694]
  id4 (119197858): DNA-binding protein inhibitor ID-4 [K17695]
  skila (119209343): Ski-like protein [K18499]
  tgif1 (119198885): homeobox protein TGIF1 isoform X1 [K19383]
  lemd3 (119210964): inner nuclear membrane protein Man1 [K19410]
  119194127: homeobox protein SIX5 [K19553]
  nbl1 (119193975): neuroblastoma suppressor of tumorigenicity 1 [K19558]
  ltbp1 (119213796): latent transforming growth factor beta binding protein 1 [K19559]
  smad7 (119226984): mothers against decapentaplegic homolog 7 [K19631]
  gdf6a (119197792): growth differentiation factor 6 [K20012]
  gdf6b (119219509): growth differentiation factor 6 [K20012]
  bmp2b (119194536): bone morphogenetic protein 2b [K21283]
  admp (119209707): anti-dorsalizing morphogenic protein [K21283]
  119213302: bone morphogenetic protein 2-like [K21283]
  bmp16 (119217593): bone morphogenetic protein 16 [K21283]
  119220661: inhibin beta B chain-like [K22687]
  rgma (119196106): repulsive guidance molecule A [K23096]
  hjv (119198113): hemojuvelin [K23100]
  grem1a (119195415): gremlin [K23318]
  grem2a (119213764): gremlin [K23318]
  grem1b (119227762): gremlin [K23318]
  119197735: thrombospondin type-1 domain-containing protein 4 [K23377]
  adamtsl7 (119217572): thrombospondin type-1 domain-containing protein 4 [K23377]
  smad3b (119196208): mothers against decapentaplegic homolog 3b [K23605]
  119198624: mothers against decapentaplegic homolog 3 [K23605]
  tfr2 (119221826): transferrin receptor protein 2 [K23910]
  119222683: epithelial membrane protein 3 [K26257]
  emp3a (119230136): epithelial membrane protein 3 [K26257]
  119210059: transforming growth factor beta activator LRRC32 [K26316]
  lrrc32 (119215654): transforming growth factor beta activator LRRC32 [K26316]
  nrros (119199009): transforming growth factor beta activator LRRC33 [K26317]
  skia (119222611): Ski oncogene [K26503]
  skib (119229989): Ski oncogene [K26503]
  si:dkey-5i3.5 (119196103): transmembrane protein 53 [K28359]
  tmem53 (119209889): transmembrane protein 53 [K28359]
  119211172: transmembrane protein 53 [K28359]
